Organism: Flavobacterium columnare. Proteins placed by automatic annotation (unreviewed entries).

Sub-pathway: UDP-alpha-D-glucuronate from UDP-alpha-D-glucose
Step 1 of 1: UDP-glucose 6-dehydrogenase (EC 1.1.1.22). Genes: EH230_02110 (A0A437UDY1)
  UDP-alpha-D-glucose + 2 NAD(+) + H2O = UDP-alpha-D-glucuronate + 2 NADH + 3 H(+) [RHEA:23596]

Pathway: UDP-alpha-D-glucuronate biosynthesis (nucleotide-sugar biosynthesis) in Flavobacterium columnare.
